Fatty Acid Metabolism in Magnetospirillum magneticum AMB 1
Subsystem of EMBL GEMs Magnetospirillum magneticum AMB 1, a genome-scale metabolic model of Magnetospirillum magneticum AMB 1. It holds 4 reactions.
The model file names no subsystems; reactions are grouped by the subsystem or pathway that their identifiers have in BiGG, VMH, KEGG or MetaCyc, so a group may be only a fragment of its pathway.

- ATP + 9 CoA + 7 FAD + 8 H2O + 8 NAD+ + Octadecenoate (n-C18:1) => 9 Acetyl-CoA + AMP + 7 FADH2 + 8 H+ + 8 NADH + Diphosphate in the cytosol. FAO10, no gene assigned.
- H2O + Phosphatidyl 1D myo inositol => 1,2-Diacyl-sn-glycerol (dihexadecanoyl, n-C16:0) + H+ + 1D-myo-Inositol 1-phosphate in the cytosol. PLCD, no gene assigned.
- H2O + Phosphatidylethanolamine (dihexadecanoyl, n-C16:0) => 2-Acyl-sn-glycero-3-phosphoethanolamine (n-C16:0) + H+ + Hexadecanoate (n-C16:0) in the cytosol. PLIPA1E160 (EC 3.1.1.32), no gene assigned.
- H2O + Phosphatidylethanolamine (dioctadecanoyl, n-C18:0) => 2-Acyl-sn-glycero-3-phosphoethanolamine (n-C18:0) + H+ + Octadecanoate (n-C18:0) in the cytosol. PLIPA1E180 (EC 3.1.1.32), no gene assigned.